External stimuli response > carbon dioxide
Lupinus albus, MapMan bin assignment (PLAZA 5.0)

Identifier: 26.2
Parent bin: External stimuli response
Child terms with annotated genes: External stimuli response > carbon dioxide > sensing and signalling (7)

External stimuli response > carbon dioxide > sensing and signalling (7):
Lalb_Chr16g0384521, Lalb_Chr06g0176051, Lalb_Chr07g0182681, Lalb_Chr18g0056881, Lalb_Chr12g0201541, Lalb_Chr15g0087891, Lalb_Chr17g0338321
